Pathway: Fluorobenzoate degradation - Aquifex aeolicus
KEGG pathway aae00364
Organism: Aquifex aeolicus (Prokaryotes > Bacteria > Aquificota > Aquifex)
Genes are placed on KEGG's reference pathway by orthology. The organism may not use every step.
Class: Metabolism > Xenobiotics biodegradation and metabolism

[Reactions]
* 5-Fluoromuconolactone => 2-Maleylacetate. 5-Fluoromuconolactone + H2O <=> 2-Maleylacetate + Hydrofluoric acid (R08120, EC 3.1.1.45). Catalysed by carboxymethylenebutenolidase: aq_1997.
* 4-Fluoromuconolactone => 2-Maleylacetate. 4-Fluoromuconolactone + H2O <=> 2-Maleylacetate + Hydrofluoric acid (R08121, EC 3.1.1.45). Catalysed by carboxymethylenebutenolidase: aq_1997.
